A KEGG organism pathway
Organism: Candidatus Sarcina troglodytae (Prokaryotes > Bacteria > Clostridia > Sarcina)
Projected from a reference pathway through KEGG orthologs, so not all of it need apply to this organism.

Reaction sequence 1:
(1) IMP => Xanthosine 5'-phosphate. IMP + NAD+ + H2O <=> Xanthosine 5'-phosphate + NADH + H+ (R01130, EC 1.1.1.205). Catalysed by IMP dehydrogenase: guaB (HH195_09205).
(2) Xanthosine 5'-phosphate => GMP. ATP + Xanthosine 5'-phosphate + Ammonia <=> AMP + Diphosphate + GMP (R01230, EC 6.3.5.2). Catalysed by GMP synthase (glutamine-hydrolysing): guaA (HH195_09200). Alternatively: ATP + Xanthosine 5'-phosphate + L-Glutamine + H2O <=> AMP + Diphosphate + GMP + L-Glutamate (R01231, EC 6.3.5.2). Catalysed by GMP synthase (glutamine-hydrolysing): guaA.
(3) GMP <=> GDP. ATP + GMP <=> ADP + GDP (R00332, EC 2.7.4.8). Catalysed by guanylate kinase: gmk (HH195_07030).
(4) GDP <=> GTP. ATP + GDP <=> ADP + GTP (R00330, EC 2.7.4.6). Catalysed by nucleoside-diphosphate kinase: ndk (HH195_03855).

Reaction sequence 2:
(1) IMP => N6-(1,2-Dicarboxyethyl)-AMP. GTP + IMP + L-Aspartate <=> GDP + Orthophosphate + N6-(1,2-Dicarboxyethyl)-AMP (R01135, EC 6.3.4.4). Catalysed by adenylosuccinate synthase: HH195_11260.
(2) N6-(1,2-Dicarboxyethyl)-AMP => AMP. N6-(1,2-Dicarboxyethyl)-AMP <=> Fumarate + AMP (R01083, EC 4.3.2.2). Catalysed by adenylosuccinate lyase: HH195_06635.
(3) AMP <=> ADP. ATP + AMP <=> 2 ADP (R00127, EC 2.7.4.3). Catalysed by adenylate kinase: HH195_09650.
(4) ADP <=> ATP. ATP + NDP <=> ADP + Nucleoside triphosphate (R00331, EC 2.7.4.6). Catalysed by nucleoside-diphosphate kinase: ndk.

Reaction sequence 3 (genes listed for only part of it):
(1) 5-Phospho-alpha-D-ribose 1-diphosphate + L-Glutamine => 5-Phosphoribosylamine. 5-Phosphoribosylamine + Diphosphate + L-Glutamate <=> L-Glutamine + 5-Phospho-alpha-D-ribose 1-diphosphate + H2O (R01072, EC 2.4.2.14). Catalysed by amidophosphoribosyltransferase: HH195_04555.
(2) 5-Phosphoribosylamine => 5'-Phosphoribosylglycinamide. ATP + 5-Phosphoribosylamine + Glycine <=> ADP + Orthophosphate + 5'-Phosphoribosylglycinamide (R04144, EC 6.3.4.13). Catalysed by phosphoribosylamine---glycine ligase: purD (HH195_04575).
(3) 5'-Phosphoribosylglycinamide => 5'-Phosphoribosyl-N-formylglycinamide. 10-Formyltetrahydrofolate + 5'-Phosphoribosylglycinamide <=> Tetrahydrofolate + 5'-Phosphoribosyl-N-formylglycinamide (R04325, EC 2.1.2.2). Catalysed by phosphoribosylglycinamide formyltransferase 1: HH195_04565.
(4) 5'-Phosphoribosyl-N-formylglycinamide => 2-(Formamido)-N1-(5'-phosphoribosyl)acetamidine. ATP + 5'-Phosphoribosyl-N-formylglycinamide + L-Glutamine + H2O <=> ADP + Orthophosphate + 2-(Formamido)-N1-(5'-phosphoribosyl)acetamidine + L-Glutamate (R04463, EC 6.3.5.3). Catalysed by phosphoribosylformylglycinamidine synthase: HH195_04540.
(5) 2-(Formamido)-N1-(5'-phosphoribosyl)acetamidine => Aminoimidazole ribotide. ATP + 2-(Formamido)-N1-(5'-phosphoribosyl)acetamidine <=> ADP + Orthophosphate + Aminoimidazole ribotide (R04208, EC 6.3.3.1). Catalysed by phosphoribosylformylglycinamidine cyclo-ligase: HH195_04560.
(6) Aminoimidazole ribotide => 5-Carboxyamino-1-(5-phospho-D-ribosyl)imidazole. Reaction R07404. No gene is listed for this step.
(7) 5-Carboxyamino-1-(5-phospho-D-ribosyl)imidazole <=> 1-(5-Phospho-D-ribosyl)-5-amino-4-imidazolecarboxylate (R07405, EC 5.4.99.18). Catalysed by 5-(carboxyamino)imidazole ribonucleotide mutase: purE (HH195_04545).
(8) 1-(5-Phospho-D-ribosyl)-5-amino-4-imidazolecarboxylate <=> 1-(5'-Phosphoribosyl)-5-amino-4-(N-succinocarboxamide)-imidazole. ATP + 1-(5-Phospho-D-ribosyl)-5-amino-4-imidazolecarboxylate + L-Aspartate <=> ADP + Orthophosphate + 1-(5'-Phosphoribosyl)-5-amino-4-(N-succinocarboxamide)-imidazole (R04591, EC 6.3.2.6). Catalysed by phosphoribosylaminoimidazole-succinocarboxamide synthase: HH195_04550.
(9) 1-(5'-Phosphoribosyl)-5-amino-4-(N-succinocarboxamide)-imidazole <=> 1-(5'-Phosphoribosyl)-5-amino-4-imidazolecarboxamide. 1-(5'-Phosphoribosyl)-5-amino-4-(N-succinocarboxamide)-imidazole <=> Fumarate + 1-(5'-Phosphoribosyl)-5-amino-4-imidazolecarboxamide (R04559, EC 4.3.2.2). Catalysed by adenylosuccinate lyase: HH195_06635.
(10) 1-(5'-Phosphoribosyl)-5-amino-4-imidazolecarboxamide => 1-(5'-Phosphoribosyl)-5-formamido-4-imidazolecarboxamide. 10-Formyltetrahydrofolate + 1-(5'-Phosphoribosyl)-5-amino-4-imidazolecarboxamide <=> Tetrahydrofolate + 1-(5'-Phosphoribosyl)-5-formamido-4-imidazolecarboxamide (R04560, EC 2.1.2.3). Catalysed by phosphoribosylaminoimidazolecarboxamide formyltransferase / IMP cyclohydrolase: purH (HH195_04570).
(11) 1-(5'-Phosphoribosyl)-5-formamido-4-imidazolecarboxamide <=> IMP. IMP + H2O <=> 1-(5'-Phosphoribosyl)-5-formamido-4-imidazolecarboxamide (R01127, EC 3.5.4.10). Catalysed by phosphoribosylaminoimidazolecarboxamide formyltransferase / IMP cyclohydrolase: purH.

Reaction sequence 4 (genes listed for only part of it):
(1) GMP => Guanosine. Reaction R01227. No gene is listed for this step.
(2) Guanosine <=> Guanine. Guanosine + Orthophosphate <=> Guanine + alpha-D-Ribose 1-phosphate (R02147, EC 2.4.2.1). Catalysed by purine-nucleoside phosphorylase: HH195_10180; purine-nucleoside phosphorylase: deoD (HH195_06420); purine-nucleoside/S-methyl-5'-thioadenosine phosphorylase / adenosine deaminase: pgeF (HH195_07080).
(3) Guanine => Xanthine. Guanine + H2O <=> Xanthine + Ammonia (R01676, EC 3.5.4.3). Catalysed by guanine deaminase: HH195_02320.
(4) Xanthine => Urate. Reaction R02103 or R02107. No gene is listed for this step.

Further reactions:
- Adenosine => Inosine. Adenosine + H2O <=> Inosine + Ammonia (R01560, EC 3.5.4.4). Catalysed by purine-nucleoside/S-methyl-5'-thioadenosine phosphorylase / adenosine deaminase: pgeF.
- Inosine <=> Hypoxanthine. Inosine + Orthophosphate <=> Hypoxanthine + alpha-D-Ribose 1-phosphate (R01863, EC 2.4.2.1). Catalysed by purine-nucleoside phosphorylase: HH195_10180; purine-nucleoside phosphorylase: deoD; purine-nucleoside/S-methyl-5'-thioadenosine phosphorylase / adenosine deaminase: pgeF.
- D-Ribose 5-phosphate => 5-Phospho-alpha-D-ribose 1-diphosphate. ATP + D-Ribose 5-phosphate <=> AMP + 5-Phospho-alpha-D-ribose 1-diphosphate (R01049, EC 2.7.6.1). Catalysed by ribose-phosphate pyrophosphokinase: HH195_02530.
- 1-(5'-Phosphoribosyl)-5-amino-4-imidazolecarboxamide <=> 5-Amino-4-imidazolecarboxyamide. 1-(5'-Phosphoribosyl)-5-amino-4-imidazolecarboxamide + Diphosphate <=> 5-Amino-4-imidazolecarboxyamide + 5-Phospho-alpha-D-ribose 1-diphosphate (R04378, EC 2.4.2.7). Catalysed by adenine phosphoribosyltransferase: HH195_07950.
- Adenine => Hypoxanthine. Adenine + H2O <=> Hypoxanthine + Ammonia (R01244, EC 3.5.4.2). Catalysed by adenine deaminase: ade (HH195_03590).
- Hypoxanthine => IMP. IMP + Diphosphate <=> Hypoxanthine + 5-Phospho-alpha-D-ribose 1-diphosphate (R01132, EC 2.4.2.8). Catalysed by hypoxanthine phosphoribosyltransferase: hpt (HH195_08040), hpt (HH195_10050).
- Adenine <=> Deoxyadenosine. Deoxyadenosine + Orthophosphate <=> Adenine + 2-Deoxy-D-ribose 1-phosphate (R02557, EC 2.4.2.1). Catalysed by purine-nucleoside phosphorylase: HH195_10180; purine-nucleoside phosphorylase: deoD.
- dAMP <=> dADP. ATP + dAMP <=> ADP + dADP (R01547, EC 2.7.4.3). Catalysed by adenylate kinase: HH195_09650.
- dADP <=> dATP. ATP + dADP <=> ADP + dATP (R01137, EC 2.7.4.6). Catalysed by nucleoside-diphosphate kinase: ndk.
- Deoxyinosine <=> Hypoxanthine. Deoxyinosine + Orthophosphate <=> Hypoxanthine + 2-Deoxy-D-ribose 1-phosphate (R02748, EC 2.4.2.1). Catalysed by purine-nucleoside phosphorylase: HH195_10180; purine-nucleoside phosphorylase: deoD.
- AMP <=> Adenine. AMP + Diphosphate <=> Adenine + 5-Phospho-alpha-D-ribose 1-diphosphate (R00190, EC 2.4.2.7). Catalysed by adenine phosphoribosyltransferase: HH195_07950.
- Adenosine <=> Adenine. Adenosine + Orthophosphate <=> Adenine + alpha-D-Ribose 1-phosphate (R01561, EC 2.4.2.1). Catalysed by purine-nucleoside phosphorylase: HH195_10180; purine-nucleoside phosphorylase: deoD; purine-nucleoside/S-methyl-5'-thioadenosine phosphorylase / adenosine deaminase: pgeF.
- Xanthine => Xanthosine 5'-phosphate. Xanthosine 5'-phosphate + Diphosphate <=> Xanthine + 5-Phospho-alpha-D-ribose 1-diphosphate (R02142, EC 2.4.2.22, 2.4.2.8). Catalysed by hypoxanthine phosphoribosyltransferase: hpt; xanthine phosphoribosyltransferase: HH195_02840, HH195_03920.
- Xanthosine <=> Xanthine. Xanthosine + Orthophosphate <=> Xanthine + alpha-D-Ribose 1-phosphate (R02297, EC 2.4.2.1). Catalysed by purine-nucleoside phosphorylase: HH195_10180; purine-nucleoside phosphorylase: deoD.
- Urea => HCO3- + Ammonia. Urea + 2 H2O <=> HCO3- + 2 Ammonia (R13420, EC 3.5.1.5). Catalysed by urease subunit alpha: ureC (HH195_01110), ureC (HH195_03800); urease subunit beta: HH195_01105, ureB (HH195_03795); urease subunit gamma: HH195_01100, HH195_03790.
- P1,P4-Bis(5'-adenosyl)tetraphosphate => ADP. P1,P4-Bis(5'-adenosyl)tetraphosphate + H2O <=> 2 ADP (R00125, EC 3.6.1.41). Catalysed by bis(5'-nucleosyl)-tetraphosphatase (symmetrical): HH195_08575.
- ATP => 3',5'-Cyclic AMP. ATP <=> 3',5'-Cyclic AMP + Diphosphate (R00089, EC 4.6.1.1). Catalysed by adenylate cyclase, class 2: HH195_02560.
- ATP => dATP. ATP + Formate <=> dATP + CO2 + H2O (R11634, EC 1.1.98.6). Catalysed by ribonucleoside-triphosphate reductase (formate): nrdD (HH195_03095), nrdD (HH195_10215).
- Guanine => GMP. GMP + Diphosphate <=> Guanine + 5-Phospho-alpha-D-ribose 1-diphosphate (R01229, EC 2.4.2.22, 2.4.2.8). Catalysed by hypoxanthine phosphoribosyltransferase: hpt; xanthine phosphoribosyltransferase: HH195_02840, HH195_03920.
- dGDP <=> dGTP. ATP + dGDP <=> ADP + dGTP (R01857, EC 2.7.4.6). Catalysed by nucleoside-diphosphate kinase: ndk.
- dGTP => dGMP. dGTP + H2O <=> dGMP + Diphosphate (R01855, EC 3.6.1.-). Catalysed by XTP/dITP diphosphohydrolase: HH195_09155.
- dGMP <=> dGDP. ATP + dGMP <=> ADP + dGDP (R02090, EC 2.7.4.8). Catalysed by guanylate kinase: gmk.
- N6-Succino-2-amino-2'-deoxyadenylate => dZMP. N6-Succino-2-amino-2'-deoxyadenylate <=> dZMP + Fumarate (R12851, EC 4.3.2.2). Catalysed by adenylosuccinate lyase: HH195_06635.
- dZMP => dZDP. dZMP + ATP <=> dZDP + ADP (R12852, EC 2.7.4.8). Catalysed by guanylate kinase: gmk.
- dZDP => dZTP. dZDP + ATP <=> dZTP + ADP (R12853, EC 2.7.4.6). Catalysed by nucleoside-diphosphate kinase: ndk.
- Deoxyguanosine <=> Guanine. Deoxyguanosine + Orthophosphate <=> Guanine + 2-Deoxy-D-ribose 1-phosphate (R01969, EC 2.4.2.1). Catalysed by purine-nucleoside phosphorylase: HH195_10180; purine-nucleoside phosphorylase: deoD.
- GTP => Guanosine 3'-diphosphate 5'-triphosphate. ATP + GTP <=> AMP + Guanosine 3'-diphosphate 5'-triphosphate (R00429, EC 2.7.6.5). Catalysed by GTP diphosphokinase / guanosine-3',5'-bis(diphosphate) 3'-diphosphatase: HH195_07945; GTP pyrophosphokinase: HH195_02195.
- Guanosine 3',5'-bis(diphosphate) <=> GDP. Guanosine 3',5'-bis(diphosphate) + H2O <=> GDP + Diphosphate (R00336, EC 3.1.7.2). Catalysed by GTP diphosphokinase / guanosine-3',5'-bis(diphosphate) 3'-diphosphatase: HH195_07945.
- GTP => 3',5'-Cyclic GMP. GTP <=> 3',5'-Cyclic GMP + Diphosphate (R00434, EC 4.6.1.1). Catalysed by adenylate cyclase, class 2: HH195_02560.
- GTP => dGTP. GTP + Formate <=> dGTP + CO2 + H2O (R11633, EC 1.1.98.6). Catalysed by ribonucleoside-triphosphate reductase (formate): nrdD.
- IDP <=> ITP. ATP + IDP <=> ADP + ITP (R00722, EC 2.7.4.6). Catalysed by nucleoside-diphosphate kinase: ndk.
- ITP => IMP. ITP + H2O <=> IMP + Diphosphate (R00720, EC 3.6.1.66). Catalysed by XTP/dITP diphosphohydrolase: HH195_09155.
- ADP-ribose => D-Ribose 5-phosphate. ADP-ribose + H2O <=> AMP + D-Ribose 5-phosphate (R01054, EC 3.6.1.13, 3.6.1.-). Catalysed by ADP-ribose diphosphatase: HH195_07775.
- alpha-D-Ribose 1-phosphate <=> D-Ribose 5-phosphate (R01057, EC 5.4.2.2, 5.4.2.7). Catalysed by phosphoglucomutase: HH195_07560; phosphopentomutase: HH195_03240.
- XTP => Xanthosine 5'-phosphate. XTP + H2O <=> Xanthosine 5'-phosphate + Diphosphate (R02720, EC 3.6.1.66). Catalysed by XTP/dITP diphosphohydrolase: HH195_09155.
- dIDP <=> dITP. ATP + dIDP <=> ADP + dITP (R03530, EC 2.7.4.6). Catalysed by nucleoside-diphosphate kinase: ndk.
- dITP => 2'-Deoxyinosine 5'-phosphate. dITP + H2O <=> 2'-Deoxyinosine 5'-phosphate + Diphosphate (R03531, EC 3.6.1.66). Catalysed by XTP/dITP diphosphohydrolase: HH195_09155.

The pathway described above: Purine metabolism - Candidatus Sarcina troglodytae
KEGG pathway sarj00230
Class: Metabolism > Nucleotide metabolism

Modules complete in this genome:
- Adenine ribonucleotide biosynthesis, IMP => ADP,ATP (M00049)
- Guanine ribonucleotide biosynthesis, IMP => GDP,GTP (M00050)
- PRPP biosynthesis, ribose-5P => PRPP (M00005)
